Photosynthesis > photorespiration > glycine decarboxylase complex > glycine dehydrogenase component P-protein
Trifolium pratense, MapMan bin assignment (PLAZA 5.0)

Identifier: 1.3.4.1
Parent bin: Photosynthesis > photorespiration > glycine decarboxylase complex

Genes assigned to this bin (2):
- TPR.G13011
- TPR.G36085
